One subsystem of EMBL GEMs Mycetocola reblochoni REB411, a genome-scale metabolic model of Mycetocola reblochoni REB411: 8 reactions and 1 gene.
The model file names no subsystems; reactions are grouped by the subsystem or pathway that their identifiers have in BiGG, VMH, KEGG or MetaCyc, so a group may be only a fragment of its pathway.

1. 3 Hydroxyacyl ACPCoA Transacylase
   (R)-3-Hydroxydecanoyl-[acyl-carrier protein] + CoA <=> Acyl carrier protein + (R)-Hydroxydecanoyl-CoA  (cytosol)

2. 3 Hydroxyacyl ACPCoA Transacylase
   (R)-3-Hydroxydodecanoyl-[acyl-carrier protein] + CoA <=> Acyl carrier protein + (R)-3-Hydroxydodecanoyl-CoA  (cytosol)

3. 3 Hydroxyacyl ACPCoA Transacylase
   (R)-3-Hydroxytetradecanoyl-[acyl-carrier protein] + CoA <=> Acyl carrier protein + (R)-3-hydroxytetradecanoyl-coa  (cytosol)

4. 3 Hydroxyacyl ACPCoA Transacylase
   (R)-3-Hydroxyoctanoyl-[acyl-carrier protein] + CoA <=> Acyl carrier protein + (R)-Hydroxyoctanoyl-CoA  (cytosol)

5. 3R  3 Hydroxyacyl CoANADP oxidoreductase, EC 1.1.1.36
   3-Oxooctanoyl-CoA + H+ + NADPH <=> NADP+ + (R)-Hydroxyoctanoyl-CoA  (cytosol)
   Genes: WP_087138628.1

6. 3R  3 Hydroxyacyl CoANADP oxidoreductase, EC 1.1.1.36
   3-Oxotetradecanoyl-CoA + H+ + NADPH <=> NADP+ + (R)-3-hydroxytetradecanoyl-coa  (cytosol)
   Genes: WP_087138628.1

7. R  Hydroxyacyl CoANADP oxidoreductase
   3-Oxododecanoyl-CoA + H+ + NADPH <=> NADP+ + (R)-3-Hydroxydodecanoyl-CoA  (cytosol)
   Genes: WP_087138628.1

8. 3R  3 Hydroxyacyl CoANADP oxidoreductase, EC 1.1.1.36
   3-Oxodecanoyl-CoA + H+ + NADPH <=> NADP+ + (R)-Hydroxydecanoyl-CoA  (cytosol)
   Genes: WP_087138628.1

Subsystem: PHAs Metabolism